Organism: Corynebacterium humireducens NBRC 106098 = DSM 45392. Proteins placed by automatic annotation (unreviewed entries).

Sub-pathway: XMP from IMP
Step 1 of 1: IMP dehydrogenase (EC 1.1.1.205). Genes: guaB (B842_02205, A0A0B5D996)
  IMP + NAD(+) + H2O = XMP + NADH + H(+) [RHEA:11708]

Pathway: XMP biosynthesis via de novo pathway (purine metabolism) in Corynebacterium humireducens NBRC 106098 = DSM 45392.
